# phosphate transport pathway

Organism: Mus musculus
Source: Rat Genome Database Pathway Ontology annotations
Evidence codes: ISO sequence orthology

The pathway that assures the proper transport of phosphate in the body. The kidney plays a major role in the filtration and reabsorption of phosphate while bone is a principal form of storage. Several types of sodium phosphate cotransporters are involved; the role of type 2 and 3 has been established. Renal phosphate transport is under the control of parathyroid hormone (PTH) and fibroblast growth factor 23 (FGF23) signaling.

Genes annotated directly (5):
- Slc20a1 (solute carrier family 20, member 1): ISO PMID:21778753
- Slc20a2 (solute carrier family 20, member 2): ISO PMID:21778753
- Slc34a1 (solute carrier family 34 (sodium phosphate), member 1): ISO PMID:21778753
- Slc34a2 (solute carrier family 34 (sodium phosphate), member 2): ISO PMID:21778753
- Slc34a3 (solute carrier family 34 (sodium phosphate), member 3): ISO PMID:21778753

Identifier: PW:0001183
Parent terms: is a transport pathway; part of phosphate homeostasis pathway
